Path2Models BMID000000140508: genome-scale metabolic model of Methylobacterium extorquens (strain ATCC 14718 / DSM 1338 / AM1)
Generated automatically from KEGG and MetaCyc with the SuBliMinaL Toolbox for the Path2Models project (PMID 24180668). The file also holds 2211 placeholder transport steps without genes, one for each metabolite, which are not listed.

The model has 2271 reactions, 4359 metabolites and 1979 genes. Metabolites by compartment: intracellular 2163, extracellular 2163, biomass 33.
The model assigns no subsystems; reactions are grouped by the KEGG pathway of their KEGG reaction, so a group may be only a fragment of its pathway. Arrows are two-way because the pipeline did not curate directions.

Subsystems (reactions, genes):
- Reactions with no subsystem: 899, 751
- Purine metabolism: 96, 153
- Pyrimidine metabolism: 79, 76
- Porphyrin and chlorophyll metabolism: 73, 87
- Arginine and proline metabolism: 59, 89
- Glyoxylate and dicarboxylate metabolism: 48, 104
- Pyruvate metabolism: 45, 74
- Fatty acid biosynthesis: 44, 25
- Glycolysis / Gluconeogenesis: 42, 70
- Amino sugar and nucleotide sugar metabolism: 40, 60
- Glycine, serine and threonine metabolism: 39, 84
- Cysteine and methionine metabolism: 38, 61
- Methane metabolism: 37, 119
- Carbon fixation pathways in prokaryotes: 36, 87
- Phenylalanine, tyrosine and tryptophan biosynthesis: 32, 41
- Fatty acid degradation: 31, 31
- Starch and sucrose metabolism: 30, 41
- Alanine, aspartate and glutamate metabolism: 30, 58
- Glycerophospholipid metabolism: 29, 37
- Pentose phosphate pathway: 28, 61
- Folate biosynthesis: 27, 29
- Citrate cycle (TCA cycle): 26, 36
- One carbon pool by folate: 26, 24
- Aminoacyl-tRNA biosynthesis: 26, 58
- Valine, leucine and isoleucine degradation: 25, 29
- Butanoate metabolism: 25, 39
- Ubiquinone and other terpenoid-quinone biosynthesis: 24, 16
- Valine, leucine and isoleucine biosynthesis: 24, 26
- Carotenoid biosynthesis: 24, 12
- Carbon fixation in photosynthetic organisms: 23, 46
- Tyrosine metabolism: 23, 19
- Nicotinate and nicotinamide metabolism: 23, 31
- Glutathione metabolism: 21, 51
- Fatty acid elongation: 20, 13
- Histidine metabolism: 20, 26
- Tryptophan metabolism: 19, 27
- Terpenoid backbone biosynthesis: 19, 29
- Nitrogen metabolism: 19, 36
- Pantothenate and CoA biosynthesis: 19, 34
- Phenylalanine metabolism: 19, 23
- Vitamin B6 metabolism: 18, 15
- Fructose and mannose metabolism: 17, 20
- Propanoate metabolism: 17, 29
- Sulfur metabolism: 17, 31
- Lysine biosynthesis: 16, 27
- Biotin metabolism: 16, 20
- Riboflavin metabolism: 15, 22
- Peptidoglycan biosynthesis: 14, 21
- Cyanoamino acid metabolism: 13, 17
- Lipopolysaccharide biosynthesis: 12, 16
- Naphthalene degradation: 12, 8
- Thiamine metabolism: 12, 20
- Biosynthesis of unsaturated fatty acids: 11, 18
- Chlorocyclohexane and chlorobenzene degradation: 11, 6
- Selenocompound metabolism: 11, 14
- Lysine degradation: 10, 14
- Chloroalkane and chloroalkene degradation: 10, 9
- Dioxin degradation: 10, 5
- alpha-Linolenic acid metabolism: 10, 10
- Glycerolipid metabolism: 9, 18
- Galactose metabolism: 8, 16
- Ascorbate and aldarate metabolism: 8, 8
- Aminobenzoate degradation: 8, 9
- Geraniol degradation: 8, 5
- C5-Branched dibasic acid metabolism: 8, 15
- Styrene degradation: 8, 11
- Streptomycin biosynthesis: 8, 35
- D-Glutamine and D-glutamate metabolism: 7, 20
- beta-Alanine metabolism: 7, 7
- Inositol phosphate metabolism: 6, 13
- Benzoate degradation: 6, 8
- Atrazine degradation: 6, 18
- Steroid hormone biosynthesis: 6, 2
- Steroid degradation: 6, 1
- Tropane, piperidine and pyridine alkaloid biosynthesis: 5, 7
- Taurine and hypotaurine metabolism: 5, 16
- Polycyclic aromatic hydrocarbon degradation: 5, 4
- Toluene degradation: 5, 4
- Phenylpropanoid biosynthesis: 5, 2
- Pentose and glucuronate interconversions: 4, 9
- Caprolactam degradation: 4, 8
- Polyketide sugar unit biosynthesis: 4, 22
- Lipoic acid metabolism: 4, 2
- Xylene degradation: 4, 1
- Synthesis and degradation of ketone bodies: 3, 6
- Glucosinolate biosynthesis: 3, 5
- Isoquinoline alkaloid biosynthesis: 3, 4
- Phosphonate and phosphinate metabolism: 3, 3
- D-Arginine and D-ornithine metabolism: 3, 1
- D-Alanine metabolism: 3, 7
- Butirosin and neomycin biosynthesis: 3, 10
- Arachidonic acid metabolism: 3, 7
- Limonene and pinene degradation: 3, 3
- Sesquiterpenoid and triterpenoid biosynthesis: 3, 2
- Retinol metabolism: 3, 2
- Biosynthesis of siderophore group nonribosomal peptides: 3, 2
- Flavonoid biosynthesis: 3, 1
- Novobiocin biosynthesis: 2, 5
- Fluorobenzoate degradation: 2, 1
- Primary bile acid biosynthesis: 2, 1
- Sphingolipid metabolism: 2, 2
- Benzoxazinoid biosynthesis: 1, 3
- Biosynthesis of vancomycin group antibiotics: 1, 8
- Tetracycline biosynthesis: 1, 4
- Aflatoxin biosynthesis: 1, 4
- Biosynthesis of type II polyketide products: 1, 4
- Zeatin biosynthesis: 1, 1
- Ethylbenzene degradation: 1, 1
- Penicillin and cephalosporin biosynthesis: 1, 1
- Biosynthesis of ansamycins: 1, 4
- Insect hormone biosynthesis: 1, 0

Biomass reaction BIOMASS_REACTION: glycine + L-tyrosine zwitterion + L-aspartate(1-) + L-lysinium(1+) + L-threonine zwitterion + L-isoleucine zwitterion + L-leucine zwitterion + L-valine zwitterion + L-argininium(1+) + L-asparagine zwitterion + glutamate(1-) + L-glutamine zwitterion + L-proline + L-histidine zwitterion + L-alanine zwitterion + L-serine + L-cysteine zwitterion + L-methionine zwitterion + L-phenylalanine + L-tryptophan zwitterion + AMP + GMP(3-) + CMP + UMP(2-) + dAMP + dGMP(2-) + dCMP(2-) + dTMP + glycogen + ATP => ADP + phosphate + biomass